Lipid metabolism > lipid degradation > sphingolipid degradation > sphingosine-1-phosphate lyase
Carpinus fangiana, MapMan bin assignment (PLAZA 5.0)

Identifier: 5.7.5.4
Parent bin: Lipid metabolism > lipid degradation > sphingolipid degradation

Genes assigned to this bin (2):
- Cfa009387
- Cfa025335
